DNA replication - Paenibacillus barcinonensis
KEGG pathway pbac03030
Organism: Paenibacillus barcinonensis (Prokaryotes > Bacteria > Bacilli > Paenibacillus)
Genes are placed on KEGG's reference pathway by orthology. The organism may not use every step.
Class: Genetic Information Processing > Replication and repair

A complex network of interacting proteins and enzymes is required for DNA replication. Generally, DNA replication follows a multistep enzymatic pathway. At the DNA replication fork, a DNA helicase (DnaB or MCM complex) precedes the DNA synthetic machinery and unwinds the duplex parental DNA in cooperation with the SSB or RPA. On the leading strand, replication occurs continuously in a 5 to 3 direction, whereas on the lagging strand, DNA replication occurs discontinuously by synthesis and joining of short Okazaki fragments. In prokaryotes, the leading strand replication apparatus consists of a DNA polymerase (pol III core), a sliding clamp (beta), and a clamp loader (gamma delta complex). The DNA primase (DnaG) is needed to form RNA primers. Normally, during replication of the lagging-strand DNA template, an RNA primer is removed either by an RNase H or by the 5 to 3 exonuclease activity of DNA pol I, and the DNA ligase joins the Okazaki fragments. In eukaryotes, three DNA polymerases (alpha, delta, and epsilon) have been identified. DNA primase forms a permanent complex with DNA polymerase alpha. PCNA and RFC function as a clamp and a clamp loader. FEN 1 and RNase H1 remove the RNA from the Okazaki fragments and DNA ligase I joins the DNA.

## Genes
* HUB98_27140: 3'-5' exoribonuclease [K02342; EC 2.7.7.7]
* HUB98_29110: 3'-5' exonuclease [K02342; EC 2.7.7.7]
* HUB98_05435: DNA polymerase III subunit alpha [K02337; EC 2.7.7.7]
* HUB98_28175: PolC-type DNA polymerase III [K03763; EC 2.7.7.7]
* dnaX (HUB98_17710): DNA polymerase III subunit gamma/tau [K02343; EC 2.7.7.7]
* holB (HUB98_17185): DNA polymerase III subunit delta' [K02341; EC 2.7.7.7]
* holA (HUB98_08635): DNA polymerase III subunit delta [K02340; EC 2.7.7.7]
* dnaN (HUB98_10095): DNA polymerase III subunit beta [K02338; EC 2.7.7.7]
* dnaN (HUB98_17095): DNA polymerase III subunit beta [K02338; EC 2.7.7.7]
* dnaB (HUB98_09215): replicative DNA helicase [K02314; EC 5.6.2.3]
* dnaB (HUB98_16890): replicative DNA helicase [K02314; EC 5.6.2.3]
* HUB98_05710: DNA primase [K02316; EC 2.7.7.101]
* HUB98_08385: DNA primase [K02316; EC 2.7.7.101]
* ssb (HUB98_03790): single-stranded DNA-binding protein [K03111]
* ssb (HUB98_16975): single-stranded DNA-binding protein [K03111]
* HUB98_08895: viroplasmin family protein [K03469; EC 3.1.26.4]
* HUB98_27875: ribonuclease HII [K03470; EC 3.1.26.4]
* polA (HUB98_26665): DNA polymerase I [K02335; EC 2.7.7.7]
* ligA (HUB98_13880): NAD-dependent DNA ligase LigA [K01972; EC 6.5.1.2]
